Pathway: Tryptophan metabolism - Staphylococcus taiwanensis
KEGG pathway stas00380
Organism: Staphylococcus taiwanensis (Prokaryotes > Bacteria > Bacilli > Staphylococcus)
The steps and any description are KEGG's general ones. This genome's genes are matched to them by orthology.
Class: Metabolism > Amino acid metabolism

[Reactions]
- 3-Hydroxyanthranilate => Cinnavalininate. 2 3-Hydroxyanthranilate + 4 Oxygen <=> Cinnavalininate + 2 Superoxide + 2 Hydrogen peroxide + 2 H+ (R02670, EC 1.11.1.6). Catalysed by catalase: HYI43_07315.
- Indole-3-acetaldehyde => Indole-3-acetate. Indole-3-acetaldehyde + NAD+ + H2O <=> Indole-3-acetate + NADH + H+ (R02678, EC 1.2.1.3). Catalysed by aldehyde dehydrogenase (NAD+): HYI43_02560, HYI43_04340.
- 2-Oxoadipate => Glutaryl-CoA. 2-Oxoadipate + CoA + NAD+ <=> Glutaryl-CoA + CO2 + NADH + H+ (R01933, EC 1.2.1.-). Catalysed by dihydrolipoyl dehydrogenase: lpdA (HYI43_00860), lpdA (HYI43_06505), lpdA (HYI43_08735); 2-oxoglutarate dehydrogenase E2 component (dihydrolipoamide succinyltransferase): sucB (HYI43_06955).
- Acetoacetyl-CoA => Acetyl-CoA. 2 Acetyl-CoA <=> CoA + Acetoacetyl-CoA (R00238, EC 2.3.1.9). Catalysed by acetyl-CoA C-acetyltransferase: HYI43_02390, HYI43_10875.
- 5-Hydroxyindoleacetaldehyde => 5-Hydroxyindoleacetate. 5-Hydroxyindoleacetaldehyde + NAD+ + H2O <=> 5-Hydroxyindoleacetate + H+ + NADH (R04903, EC 1.2.1.3). Catalysed by aldehyde dehydrogenase (NAD+): HYI43_02560, HYI43_04340.
